NFG and proNGF binds to p75NTR

Organism: Bos taurus
Source: Reactome R-BTA-205017; GO: neurotrophin TRK receptor signaling pathway (GO:0048011)

Inferred computationally, by protein orthology, from the curated human pathway; names of forms and residue numbers follow that pathway's proteins.

Part of: p75 NTR receptor-mediated signalling

Steps:

Step 1. NGF homodimer binds to p75NTR
Inputs: NGFR [plasma membrane] + mature beta-NGF homodimer [extracellular region]
Outputs: mature NGF homodimer:p75NTR [plasma membrane]
Where:
  mature beta-NGF homodimer = complex of 2 NGF
  mature NGF homodimer:p75NTR = complex of NGFR, mature beta-NGF homodimer
References, PMID: 17196528, 15131306, 8120051
Leads on, in another pathway, to: p75NTR interacts with RIP2 (in p75NTR recruits signalling complexes)

Participating genes (2): NGF, NGFR